Fatty acid biosynthesis - Pseudomonadaceae bacterium T75
KEGG pathway pbau00061
Organism: Pseudomonadaceae bacterium T75 (Prokaryotes > Bacteria > other Gammaproteobacteria > unclassified Pseudomonadaceae)
Derived from the reference map by orthology, which does not show that the pathway is active here.
Class: Metabolism > Lipid metabolism

[Fatty acid biosynthesis, elongation (module M00083, complete in this genome)]
1. Acetyl-[acyl-carrier protein] + Malonyl-[acyl-carrier protein] => Acetoacetyl-[acp]. Acetyl-[acyl-carrier protein] + Malonyl-[acyl-carrier protein] <=> Acetoacetyl-[acp] + CO2 + Acyl-carrier protein (R04355, EC 2.3.1.179, 2.3.1.41). Catalysed by 3-oxoacyl-[acyl-carrier-protein] synthase I: fabB (OS670_04330), OS670_09860, OS670_14280; 3-oxoacyl-[acyl-carrier-protein] synthase II: OS670_09875, fabF (OS670_19430).
2. Acetoacetyl-[acp] <=> (3R)-3-Hydroxybutanoyl-[acyl-carrier protein]. (3R)-3-Hydroxybutanoyl-[acyl-carrier protein] + NADP+ <=> Acetoacetyl-[acp] + NADPH + H+ (R04533, EC 1.1.1.100). Catalysed by 3-oxoacyl-[acyl-carrier protein] reductase: OS670_00445, fabG (OS670_09870), OS670_18000, fabG (OS670_19420).
3. (3R)-3-Hydroxybutanoyl-[acyl-carrier protein] <=> But-2-enoyl-[acyl-carrier protein]. (3R)-3-Hydroxybutanoyl-[acyl-carrier protein] <=> But-2-enoyl-[acyl-carrier protein] + H2O (R04428, EC 4.2.1.59). Catalysed by 3-hydroxyacyl-[acyl-carrier protein] dehydratase / trans-2-decenoyl-[acyl-carrier protein] isomerase: fabA (OS670_04325); 3-hydroxyacyl-[acyl-carrier-protein] dehydratase: fabZ (OS670_18595).
4. But-2-enoyl-[acyl-carrier protein] <=> Butyryl-[acp]. Butyryl-[acp] + NAD+ <=> But-2-enoyl-[acyl-carrier protein] + NADH + H+ (R04429, EC 1.3.1.9). Catalysed by enoyl-[acyl-carrier protein] reductase I: fabI (OS670_03400). Alternatively: Butyryl-[acp] + NADP+ <=> But-2-enoyl-[acyl-carrier protein] + NADPH + H+ (R04430, EC 1.3.1.10). Catalysed by enoyl-[acyl-carrier protein] reductase I: fabI.
5. Butyryl-[acp] + Malonyl-[acyl-carrier protein] => 3-Oxohexanoyl-[acp]. Butyryl-[acp] + Malonyl-[acyl-carrier protein] <=> 3-Oxohexanoyl-[acp] + CO2 + Acyl-carrier protein (R04952, EC 2.3.1.179, 2.3.1.41). Catalysed by 3-oxoacyl-[acyl-carrier-protein] synthase I: fabB, OS670_09860, OS670_14280; 3-oxoacyl-[acyl-carrier-protein] synthase II: OS670_09875, fabF.
6. 3-Oxohexanoyl-[acp] <=> (3R)-3-Hydroxyhexanoyl-[acyl-carrier protein]. (3R)-3-Hydroxyhexanoyl-[acyl-carrier protein] + NADP+ <=> 3-Oxohexanoyl-[acp] + NADPH + H+ (R04953, EC 1.1.1.100). Catalysed by 3-oxoacyl-[acyl-carrier protein] reductase: OS670_00445, fabG, OS670_18000.
7. (3R)-3-Hydroxyhexanoyl-[acyl-carrier protein] <=> trans-Hex-2-enoyl-[acp]. (3R)-3-Hydroxyhexanoyl-[acyl-carrier protein] <=> trans-Hex-2-enoyl-[acp] + H2O (R04954, EC 4.2.1.59). Catalysed by 3-hydroxyacyl-[acyl-carrier protein] dehydratase / trans-2-decenoyl-[acyl-carrier protein] isomerase: fabA; 3-hydroxyacyl-[acyl-carrier-protein] dehydratase: fabZ.
8. trans-Hex-2-enoyl-[acp] <=> Hexanoyl-[acp]. Hexanoyl-[acp] + NAD+ <=> trans-Hex-2-enoyl-[acp] + NADH + H+ (R04955, EC 1.3.1.9). Catalysed by enoyl-[acyl-carrier protein] reductase I: fabI. Alternatively: Hexanoyl-[acp] + NADP+ <=> trans-Hex-2-enoyl-[acp] + NADPH + H+ (R04956, EC 1.3.1.10). Catalysed by enoyl-[acyl-carrier protein] reductase I: fabI.
9. Hexanoyl-[acp] + Malonyl-[acyl-carrier protein] => 3-Oxooctanoyl-[acp]. Hexanoyl-[acp] + Malonyl-[acyl-carrier protein] <=> 3-Oxooctanoyl-[acp] + CO2 + Acyl-carrier protein (R04957, EC 2.3.1.179, 2.3.1.41). Catalysed by 3-oxoacyl-[acyl-carrier-protein] synthase I: fabB, OS670_09860, OS670_14280; 3-oxoacyl-[acyl-carrier-protein] synthase II: OS670_09875, fabF.
10. 3-Oxooctanoyl-[acp] <=> (3R)-3-Hydroxyoctanoyl-[acyl-carrier protein]. (3R)-3-Hydroxyoctanoyl-[acyl-carrier protein] + NADP+ <=> 3-Oxooctanoyl-[acp] + NADPH + H+ (R04536, EC 1.1.1.100). Catalysed by 3-oxoacyl-[acyl-carrier protein] reductase: OS670_00445, fabG, OS670_18000.
11. (3R)-3-Hydroxyoctanoyl-[acyl-carrier protein] <=> trans-Oct-2-enoyl-[acp]. (3R)-3-Hydroxyoctanoyl-[acyl-carrier protein] <=> trans-Oct-2-enoyl-[acp] + H2O (R04537, EC 4.2.1.59). Catalysed by 3-hydroxyacyl-[acyl-carrier protein] dehydratase / trans-2-decenoyl-[acyl-carrier protein] isomerase: fabA; 3-hydroxyacyl-[acyl-carrier-protein] dehydratase: fabZ.
12. trans-Oct-2-enoyl-[acp] <=> Octanoyl-[acp]. Octanoyl-[acp] + NAD+ <=> trans-Oct-2-enoyl-[acp] + NADH + H+ (R04958, EC 1.3.1.9). Catalysed by enoyl-[acyl-carrier protein] reductase I: fabI. Alternatively: Octanoyl-[acp] + NADP+ <=> trans-Oct-2-enoyl-[acp] + NADPH + H+ (R04959, EC 1.3.1.10). Catalysed by enoyl-[acyl-carrier protein] reductase I: fabI.
13. Octanoyl-[acp] + Malonyl-[acyl-carrier protein] => 3-Oxodecanoyl-[acp]. Octanoyl-[acp] + Malonyl-[acyl-carrier protein] <=> 3-Oxodecanoyl-[acp] + CO2 + Acyl-carrier protein (R04960, EC 2.3.1.179, 2.3.1.41). Catalysed by 3-oxoacyl-[acyl-carrier-protein] synthase I: fabB, OS670_09860, OS670_14280; 3-oxoacyl-[acyl-carrier-protein] synthase II: OS670_09875, fabF.
14. 3-Oxodecanoyl-[acp] <=> (3R)-3-Hydroxydecanoyl-[acyl-carrier protein]. (3R)-3-Hydroxydecanoyl-[acyl-carrier protein] + NADP+ <=> 3-Oxodecanoyl-[acp] + NADPH (R04534, EC 1.1.1.100). Catalysed by 3-oxoacyl-[acyl-carrier protein] reductase: OS670_00445, fabG, OS670_18000.
15. (3R)-3-Hydroxydecanoyl-[acyl-carrier protein] <=> trans-Dec-2-enoyl-[acp]. (3R)-3-Hydroxydecanoyl-[acyl-carrier protein] <=> trans-Dec-2-enoyl-[acp] + H2O (R04535, EC 4.2.1.59). Catalysed by 3-hydroxyacyl-[acyl-carrier protein] dehydratase / trans-2-decenoyl-[acyl-carrier protein] isomerase: fabA; 3-hydroxyacyl-[acyl-carrier-protein] dehydratase: fabZ.
16. trans-Dec-2-enoyl-[acp] <=> Decanoyl-[acp]. Decanoyl-[acp] + NAD+ <=> trans-Dec-2-enoyl-[acp] + NADH + H+ (R04961, EC 1.3.1.9). Catalysed by enoyl-[acyl-carrier protein] reductase I: fabI. Alternatively: Decanoyl-[acp] + NADP+ <=> trans-Dec-2-enoyl-[acp] + NADPH + H+ (R04962, EC 1.3.1.10). Catalysed by enoyl-[acyl-carrier protein] reductase I: fabI.
17. Decanoyl-[acp] + Malonyl-[acyl-carrier protein] => 3-Oxododecanoyl-[acp]. Decanoyl-[acp] + Malonyl-[acyl-carrier protein] <=> 3-Oxododecanoyl-[acp] + CO2 + Acyl-carrier protein (R04963, EC 2.3.1.179, 2.3.1.41). Catalysed by 3-oxoacyl-[acyl-carrier-protein] synthase I: fabB, OS670_09860, OS670_14280; 3-oxoacyl-[acyl-carrier-protein] synthase II: OS670_09875, fabF.
18. 3-Oxododecanoyl-[acp] <=> (3R)-3-Hydroxydodecanoyl-[acyl-carrier protein]. (3R)-3-Hydroxydodecanoyl-[acyl-carrier protein] + NADP+ <=> 3-Oxododecanoyl-[acp] + NADPH + H+ (R04964, EC 1.1.1.100). Catalysed by 3-oxoacyl-[acyl-carrier protein] reductase: OS670_00445, fabG, OS670_18000.
19. (3R)-3-Hydroxydodecanoyl-[acyl-carrier protein] <=> trans-Dodec-2-enoyl-[acp]. (3R)-3-Hydroxydodecanoyl-[acyl-carrier protein] <=> trans-Dodec-2-enoyl-[acp] + H2O (R04965, EC 4.2.1.59). Catalysed by 3-hydroxyacyl-[acyl-carrier protein] dehydratase / trans-2-decenoyl-[acyl-carrier protein] isomerase: fabA; 3-hydroxyacyl-[acyl-carrier-protein] dehydratase: fabZ.
20. trans-Dodec-2-enoyl-[acp] <=> Dodecanoyl-[acyl-carrier protein]. Dodecanoyl-[acyl-carrier protein] + NAD+ <=> trans-Dodec-2-enoyl-[acp] + NADH + H+ (R04724, EC 1.3.1.9). Catalysed by enoyl-[acyl-carrier protein] reductase I: fabI. Alternatively: Dodecanoyl-[acyl-carrier protein] + NADP+ <=> trans-Dodec-2-enoyl-[acp] + NADPH + H+ (R04725, EC 1.3.1.10). Catalysed by enoyl-[acyl-carrier protein] reductase I: fabI.
21. Dodecanoyl-[acyl-carrier protein] + Malonyl-[acyl-carrier protein] => 3-Oxotetradecanoyl-[acp]. Dodecanoyl-[acyl-carrier protein] + Malonyl-[acyl-carrier protein] <=> 3-Oxotetradecanoyl-[acp] + CO2 + Acyl-carrier protein (R04726, EC 2.3.1.179, 2.3.1.41). Catalysed by 3-oxoacyl-[acyl-carrier-protein] synthase I: fabB, OS670_09860, OS670_14280; 3-oxoacyl-[acyl-carrier-protein] synthase II: OS670_09875, fabF.
22. 3-Oxotetradecanoyl-[acp] <=> (3R)-3-Hydroxytetradecanoyl-[acyl-carrier protein]. (3R)-3-Hydroxytetradecanoyl-[acyl-carrier protein] + NADP+ <=> 3-Oxotetradecanoyl-[acp] + NADPH + H+ (R04566, EC 1.1.1.100). Catalysed by 3-oxoacyl-[acyl-carrier protein] reductase: OS670_00445, fabG, OS670_18000.
23. (3R)-3-Hydroxytetradecanoyl-[acyl-carrier protein] <=> trans-Tetradec-2-enoyl-[acp]. (3R)-3-Hydroxytetradecanoyl-[acyl-carrier protein] <=> trans-Tetradec-2-enoyl-[acp] + H2O (R04568, EC 4.2.1.59). Catalysed by 3-hydroxyacyl-[acyl-carrier protein] dehydratase / trans-2-decenoyl-[acyl-carrier protein] isomerase: fabA; 3-hydroxyacyl-[acyl-carrier-protein] dehydratase: fabZ.
24. trans-Tetradec-2-enoyl-[acp] <=> Tetradecanoyl-[acp]. Tetradecanoyl-[acp] + NAD+ <=> trans-Tetradec-2-enoyl-[acp] + NADH + H+ (R04966, EC 1.3.1.9). Catalysed by enoyl-[acyl-carrier protein] reductase I: fabI. Alternatively: Tetradecanoyl-[acp] + NADP+ <=> trans-Tetradec-2-enoyl-[acp] + NADPH + H+ (R04967, EC 1.3.1.10). Catalysed by enoyl-[acyl-carrier protein] reductase I: fabI.
25. Tetradecanoyl-[acp] + Malonyl-[acyl-carrier protein] => 3-Oxohexadecanoyl-[acp]. Tetradecanoyl-[acp] + Malonyl-[acyl-carrier protein] <=> 3-Oxohexadecanoyl-[acp] + CO2 + Acyl-carrier protein (R04968, EC 2.3.1.179, 2.3.1.41). Catalysed by 3-oxoacyl-[acyl-carrier-protein] synthase I: fabB, OS670_09860, OS670_14280; 3-oxoacyl-[acyl-carrier-protein] synthase II: OS670_09875, fabF.
26. 3-Oxohexadecanoyl-[acp] <=> (3R)-3-Hydroxypalmitoyl-[acyl-carrier protein]. (3R)-3-Hydroxypalmitoyl-[acyl-carrier protein] + NADP+ <=> 3-Oxohexadecanoyl-[acp] + NADPH + H+ (R04543, EC 1.1.1.100). Catalysed by 3-oxoacyl-[acyl-carrier protein] reductase: OS670_00445, fabG, OS670_18000.
27. (3R)-3-Hydroxypalmitoyl-[acyl-carrier protein] <=> trans-Hexadec-2-enoyl-[acp]. (3R)-3-Hydroxypalmitoyl-[acyl-carrier protein] <=> trans-Hexadec-2-enoyl-[acp] + H2O (R04544, EC 4.2.1.59). Catalysed by 3-hydroxyacyl-[acyl-carrier protein] dehydratase / trans-2-decenoyl-[acyl-carrier protein] isomerase: fabA; 3-hydroxyacyl-[acyl-carrier-protein] dehydratase: fabZ.
28. trans-Hexadec-2-enoyl-[acp] <=> Hexadecanoyl-[acp]. Hexadecanoyl-[acp] + NAD+ <=> trans-Hexadec-2-enoyl-[acp] + NADH + H+ (R04969, EC 1.3.1.9). Catalysed by enoyl-[acyl-carrier protein] reductase I: fabI. Alternatively: Hexadecanoyl-[acp] + NADP+ <=> trans-Hexadec-2-enoyl-[acp] + NADPH + H+ (R04970, EC 1.3.1.10). Catalysed by enoyl-[acyl-carrier protein] reductase I: fabI.

[Fatty acid biosynthesis, initiation (module M00082, complete in this genome)]
1. Acetyl-CoA <=> Malonyl-CoA. ATP + Acetyl-CoA + HCO3- <=> ADP + Orthophosphate + Malonyl-CoA (R00742, EC 6.4.1.2). Catalysed by acetyl-CoA carboxylase, biotin carboxylase subunit: accC (OS670_08160); acetyl-CoA carboxylase carboxyl transferase subunit alpha: OS670_18620; acetyl-CoA carboxylase carboxyl transferase subunit beta: accD (OS670_05365); acetyl-CoA carboxylase biotin carboxyl carrier protein: accB (OS670_08155).
2. Malonyl-CoA => Malonyl-[acyl-carrier protein]. Malonyl-CoA + Acyl-carrier protein <=> CoA + Malonyl-[acyl-carrier protein] (R01626, EC 2.3.1.39). Catalysed by [acyl-carrier-protein] S-malonyltransferase: fabD (OS670_19415).
3. From the substrate of step 1: Acetyl-CoA => Acetyl-[acyl-carrier protein]. Reaction R01624. No gene is listed for this step.
4. Acetyl-[acyl-carrier protein] + Malonyl-[acyl-carrier protein] => Acetoacetyl-[acp]. Reaction R04355 (fabB, OS670_09860, OS670_14280, OS670_09875, fabF), as in step 1 of module M00083.
Alternative to steps 3-4: Acetyl-CoA + Malonyl-[acyl-carrier protein] => Acetoacetyl-[acp]. Acetyl-CoA + Malonyl-[acyl-carrier protein] <=> Acetoacetyl-[acp] + CoA + CO2 (R10707, EC 2.3.1.180). Catalysed by 3-oxoacyl-[acyl-carrier-protein] synthase III: OS670_14260.

[Further reactions]
Hexadecanoic acid => Palmitoyl-CoA. ATP + Hexadecanoic acid + CoA <=> AMP + Palmitoyl-CoA + Diphosphate (R01280, EC 6.2.1.3). Catalysed by long-chain-fatty-acid---CoA ligase: fadD1 (OS670_07325), fadD2 (OS670_07330).
Acyl-[acyl-carrier protein] + Malonyl-[acyl-carrier protein] => 3-Oxoacyl-[acyl-carrier protein]. Acyl-[acyl-carrier protein] + Malonyl-[acyl-carrier protein] <=> 3-Oxoacyl-[acyl-carrier protein] + CO2 + Acyl-carrier protein (R02768, EC 2.3.1.179, 2.3.1.41). Catalysed by 3-oxoacyl-[acyl-carrier-protein] synthase I: fabB, OS670_09860, OS670_14280; 3-oxoacyl-[acyl-carrier-protein] synthase II: OS670_09875, fabF.
3-Oxoacyl-[acyl-carrier protein] <=> (3R)-3-Hydroxyacyl-[acyl-carrier protein]. (3R)-3-Hydroxyacyl-[acyl-carrier protein] + NADP+ <=> 3-Oxoacyl-[acyl-carrier protein] + NADPH + H+ (R02767, EC 1.1.1.100). Catalysed by 3-oxoacyl-[acyl-carrier protein] reductase: OS670_00445, fabG, OS670_18000.
(3R)-3-Hydroxyacyl-[acyl-carrier protein] <=> trans-2,3-Dehydroacyl-[acyl-carrier protein]. (3R)-3-Hydroxyacyl-[acyl-carrier protein] <=> trans-2,3-Dehydroacyl-[acyl-carrier protein] + H2O (R10208, EC 4.2.1.59). Catalysed by 3-hydroxyacyl-[acyl-carrier protein] dehydratase / trans-2-decenoyl-[acyl-carrier protein] isomerase: fabA; 3-hydroxyacyl-[acyl-carrier-protein] dehydratase: fabZ.
trans-2,3-Dehydroacyl-[acyl-carrier protein] <=> Acyl-[acyl-carrier protein]. Acyl-[acyl-carrier protein] + NAD+ <=> trans-2,3-Dehydroacyl-[acyl-carrier protein] + NADH + H+ (R01403, EC 1.3.1.9). Catalysed by enoyl-[acyl-carrier protein] reductase I: fabI.
trans-2,3-Dehydroacyl-[acyl-carrier protein] <=> Acyl-[acyl-carrier protein]. Acyl-[acyl-carrier protein] + NADP+ <=> trans-2,3-Dehydroacyl-[acyl-carrier protein] + NADPH + H+ (R01404, EC 1.3.1.10). Catalysed by enoyl-[acyl-carrier protein] reductase I: fabI.
Hexadecanoyl-[acp] + Malonyl-[acyl-carrier protein] => 3-Oxostearoyl-[acp]. Hexadecanoyl-[acp] + Malonyl-[acyl-carrier protein] <=> 3-Oxostearoyl-[acp] + Acyl-carrier protein + CO2 (R07762, EC 2.3.1.179, 2.3.1.41). Catalysed by 3-oxoacyl-[acyl-carrier-protein] synthase I: fabB, OS670_09860, OS670_14280; 3-oxoacyl-[acyl-carrier-protein] synthase II: OS670_09875, fabF.
3-Oxostearoyl-[acp] <=> (3R)-3-Hydroxyoctadecanoyl-[acyl-carrier protein]. 3-Oxostearoyl-[acp] + NADPH + H+ <=> (3R)-3-Hydroxyoctadecanoyl-[acyl-carrier protein] + NADP+ (R07763, EC 1.1.1.100). Catalysed by 3-oxoacyl-[acyl-carrier protein] reductase: OS670_00445, fabG, OS670_18000.
(3R)-3-Hydroxyoctadecanoyl-[acyl-carrier protein] <=> (2E)-Octadecenoyl-[acp]. (3R)-3-Hydroxyoctadecanoyl-[acyl-carrier protein] <=> (2E)-Octadecenoyl-[acp] + H2O (R07764, EC 2.3.1.-, 4.2.1.-). Catalysed by 3-hydroxyacyl-[acyl-carrier-protein] dehydratase: fabZ.
(2E)-Octadecenoyl-[acp] <=> Octadecanoyl-[acyl-carrier protein]. (2E)-Octadecenoyl-[acp] + NADH + H+ <=> Octadecanoyl-[acyl-carrier protein] + NAD+ (R07765, EC 1.3.1.9). Catalysed by enoyl-[acyl-carrier protein] reductase I: fabI.
trans-Dec-2-enoyl-[acp] <=> cis-Dec-3-enoyl-[acp] (R07639, EC 5.3.3.14). Catalysed by 3-hydroxyacyl-[acyl-carrier protein] dehydratase / trans-2-decenoyl-[acyl-carrier protein] isomerase: fabA.
Long-chain fatty acid => Long-chain acyl-CoA. ATP + Long-chain fatty acid + CoA <=> AMP + Diphosphate + Long-chain acyl-CoA (R00390, EC 6.2.1.3). Catalysed by long-chain-fatty-acid---CoA ligase: fadD1, fadD2.

[Other genes on the map]
OS670_01820: acyl carrier protein [K02078]
OS670_09800: phosphopantetheine-binding protein [K02078]
OS670_09805: acyl carrier protein [K02078]
OS670_14285: acyl carrier protein [K02078]
acpP (OS670_19425): acyl carrier protein [K02078]

[Modules complete in this genome]
beta-Oxidation, acyl-CoA synthesis (M00086)
Fatty acid biosynthesis, initiation (M00082)
Fatty acid biosynthesis, elongation (M00083)
